Riboflavin biosynthesis in Rothia nasimurium

Class: Cofactor biosynthesis. Proteins placed by automatic annotation (unreviewed entries).

Sub-pathway: 5-amino-6-(D-ribitylamino)uracil from GTP
Step 1 of 4: GTP cyclohydrolase II (EC 3.5.4.25). Genes: ribA (A7979_06390, A0A1Y1RMS8)
  GTP + 4 H2O = 2,5-diamino-6-hydroxy-4-(5-phosphoribosylamino)-pyrimidine + formate + 2 phosphate + 3 H(+) [RHEA:23704]
Step 2 of 4: diaminohydroxyphosphoribosylaminopyrimidine deaminase (EC 3.5.4.26); 5-amino-6-(5-phosphoribosylamino)uracil reductase (EC 1.1.1.193). Genes: A7979_06410 (A0A1Y1RNX0)
  2,5-diamino-6-hydroxy-4-(5-phosphoribosylamino)-pyrimidine + H2O + H(+) = 5-amino-6-(5-phospho-D-ribosylamino)uracil + NH4(+) [RHEA:21868]
  5-amino-6-(5-phospho-D-ribitylamino)uracil + NADP(+) = 5-amino-6-(5-phospho-D-ribosylamino)uracil + NADPH + H(+) [RHEA:17845]

Sub-pathway: riboflavin from 2-hydroxy-3-oxobutyl phosphate and 5-amino-6-(D-ribitylamino)uracil
Step 1 of 2: 6,7-dimethyl-8-ribityllumazine synthase (EC 2.5.1.78). Genes: ribH (A7979_06385, A0A1Y1RMP8)
  (2S)-2-hydroxy-3-oxobutyl phosphate + 5-amino-6-(D-ribitylamino)uracil = 6,7-dimethyl-8-(1-D-ribityl)lumazine + phosphate + 2 H2O + H(+) [RHEA:26152]

Not placed at a step:
Other members. Genes: A7979_06395 (A0A1Y1RMS9)
